RNA biosynthesis > RNA polymerase II-dependent transcription > transcription co-activation > TFIId complex > component TAF8
Brassica oleracea, MapMan bin assignment (PLAZA 5.0)

Identifier: 15.3.4.2.6
Parent bin: RNA biosynthesis > RNA polymerase II-dependent transcription > transcription co-activation > TFIId complex

Genes assigned to this bin (4):
BolC1t00432H, BolC3t16258H, BolC5t31780H, BolC5t35103H
